Riboflavin biosynthesis in Streptomyces broussonetiae

Class: Cofactor biosynthesis. Proteins placed by automatic annotation (unreviewed entries).

Sub-pathway: 2-hydroxy-3-oxobutyl phosphate from D-ribulose 5-phosphate
Step 1 of 1: 3,4-dihydroxy-2-butanone-4-phosphate synthase (EC 4.1.99.12); GTP cyclohydrolase II (EC 3.5.4.25). Genes: ribBA (GQF42_09775, A0A6I6MYX7)
  D-ribulose 5-phosphate = (2S)-2-hydroxy-3-oxobutyl phosphate + formate + H(+) [RHEA:18457]
  GTP + 4 H2O = 2,5-diamino-6-hydroxy-4-(5-phosphoribosylamino)-pyrimidine + formate + 2 phosphate + 3 H(+) [RHEA:23704]

Sub-pathway: 5-amino-6-(D-ribitylamino)uracil from GTP
Step 1 of 4: GTP cyclohydrolase II (EC 3.5.4.25). Genes: ribA (GQF42_21845, A0A6I6N4P3), ribA (GQF42_37110, A0A6I6NCM2)
  GTP + 4 H2O = 2,5-diamino-6-hydroxy-4-(5-phosphoribosylamino)-pyrimidine + formate + 2 phosphate + 3 H(+) [RHEA:23704]
Step 2 of 4: diaminohydroxyphosphoribosylaminopyrimidine deaminase (EC 3.5.4.26); 5-amino-6-(5-phosphoribosylamino)uracil reductase (EC 1.1.1.193). Genes: GQF42_21835 (A0A6I6NBR9)
  2,5-diamino-6-hydroxy-4-(5-phosphoribosylamino)-pyrimidine + H2O + H(+) = 5-amino-6-(5-phospho-D-ribosylamino)uracil + NH4(+) [RHEA:21868]
  5-amino-6-(5-phospho-D-ribitylamino)uracil + NADP(+) = 5-amino-6-(5-phospho-D-ribosylamino)uracil + NADPH + H(+) [RHEA:17845]

Sub-pathway: riboflavin from 2-hydroxy-3-oxobutyl phosphate and 5-amino-6-(D-ribitylamino)uracil
Step 1 of 2: 6,7-dimethyl-8-ribityllumazine synthase (EC 2.5.1.78). Genes: ribH (GQF42_09770, A0A6I6MSG0)
  (2S)-2-hydroxy-3-oxobutyl phosphate + 5-amino-6-(D-ribitylamino)uracil = 6,7-dimethyl-8-(1-D-ribityl)lumazine + phosphate + 2 H2O + H(+) [RHEA:26152]
